Lipoprotein biosynthesis (signal peptide cleavage) in Halarsenatibacter silvermanii

Class: Protein modification. Proteins placed by automatic annotation (unreviewed entries).

Other members. Genes: lspA (SAMN04488692_10423, A0A1G9JKZ0)
